Lipid metabolism > lipid droplet-associated activities > lipid droplet structural protein (OLEOSIN/OLO)
Eragrostis curvula, MapMan bin assignment (PLAZA 5.0)

Identifier: 5.9.2
Parent bin: Lipid metabolism > lipid droplet-associated activities

Genes assigned to this bin (1):
- EJB05_05937
